Organism: Oryza brachyantha
Source: MapMan bin assignment (PLAZA 5.0)

Component (1):
- LOC102715367 (DNA mismatch repair protein MLH1)

Component (1):
LOC102713241

MapMan bin: DNA damage response > mismatch repair (MMR) > MLH1-PMS1 heterodimer
Identifier: 14.7.2
Parent bin: DNA damage response > mismatch repair (MMR)
Child terms with annotated genes: DNA damage response > mismatch repair (MMR) > MLH1-PMS1 heterodimer > component MLH1 (1); DNA damage response > mismatch repair (MMR) > MLH1-PMS1 heterodimer > component PMS1 (1)
